Basal transcription factors - Purpureocillium takamizusanense
KEGG pathway ptkz03022
Organism: Purpureocillium takamizusanense (Eukaryotes > Fungi > Ascomycetes > Sordariomycetes)
Genes are placed on KEGG's reference pathway by orthology. The organism may not use every step.
Class: Genetic Information Processing > Transcription

Genes:
* TOA1 (JDV02_009288): transcription factor IIA subunit alpha [K03122]
* TOA2 (JDV02_007917): Transcription initiation factor IIA small chain (TFIIA 13.5 kDa subunit) [K03123]
* SUA7 (JDV02_007168): transcription initiation factor IIB [K03124]
* tbp1 (JDV02_008496): TATA-binding protein (TBP) [K03120]
* JDV02_008947: uncharacterized protein [K23358; EC 2.3.1.48]
* taf2 (JDV02_008992): Transcription initiation factor TFIID subunit 2 [K03128]
* JDV02_007129: uncharacterized protein [K03132]
* JDV02_002137: uncharacterized protein [K14649]
* JDV02_007024: uncharacterized protein [K14650]
* JDV02_010459: uncharacterized protein [K03134]
* TAF5 (JDV02_008356): Transcription initiation factor TFIID subunit 5 [K03130]
* TAF12 (JDV02_003871): Transcription initiation factor TFIID subunit 12 [K03126]
* taf6 (JDV02_005775): histone H4-like TAF Taf6, SAGA complex subunit [K03131]
* TAF9 (JDV02_009314): Transcription initiation factor TFIID subunit 9 [K03133]
* tfg3 (JDV02_003593): transcription factor TFIIF complex subunit Tfg3 [K03140]
* JDV02_004789: uncharacterized protein [K03135]
* JDV02_006153: uncharacterized protein [K03127]
* JDV02_010210: uncharacterized protein [K03136]
* tfa2 (JDV02_008464): transcription factor TFIIE beta subunit, TFIIEB, Tfa2 [K03137]
* TFG1 (JDV02_006485): transcription factor IIF subunit tfg1 [K03138]
* JDV02_007005: DNA helicase [K03139; EC 5.6.2.-]
* TFB1 (JDV02_002672): RNA polymerase II transcription factor B subunit 1 [K03141]
* JDV02_006092: uncharacterized protein [K03142]
* TFB4 (JDV02_005966): RNA polymerase II transcription factor B subunit 4 [K03143]
* TFB2 (JDV02_008636): RNA polymerase II transcription factor B 52 kDa subunit [K03144]
* SSL2 (JDV02_000852): DNA helicase [K10843; EC 5.6.2.4]
* RAD3 (JDV02_002691): DNA helicase [K10844; EC 5.6.2.3]
* TFB5 (JDV02_006847): TFIIH complex subunit tfb5 [K10845]
* KIN28 (JDV02_005348): [Pyruvate dehydrogenase (acetyl-transferring)] kinase [K02202; EC 2.7.11.22, 2.7.11.23]
* TFB3 (JDV02_008903): TFIIH/NER complex subunit [K10842]
* JDV02_004066: uncharacterized protein [K06634]
